One subsystem of EMBL GEMs Vibrio panuliri CAIM 703, a genome-scale metabolic model of Vibrio panuliri CAIM 703: 38 reactions and 32 genes.
The model file names no subsystems; reactions are grouped by the subsystem or pathway that their identifiers have in BiGG, VMH, KEGG or MetaCyc, so a group may be only a fragment of its pathway.

1. Acetaldehyde reversible transport
   Acetaldehyde [extracellular space] ⇌ Acetaldehyde [cytosol]
   Genes: none (spontaneous)

2. L alanine reversible transport via proton symport
   L-Alanine [extracellular space] + H+ [extracellular space] ⇌ L-Alanine [cytosol] + H+ [cytosol]
   Genes: WP_075706282.1 or WP_075709957.1

3. Alanine-Sodium symporter
   L-Alanine [extracellular space] + Sodium [extracellular space] → L-Alanine [cytosol] + Sodium [cytosol]
   Genes: WP_075709413.1

4. L-asparate transport via proton symport (3 H)
   L-Aspartate [extracellular space] + 3 H+ [extracellular space] → L-Aspartate [cytosol] + 3 H+ [cytosol]
   Genes: WP_075708501.1

5. Choline transport via proton symport
   Choline [extracellular space] + H+ [extracellular space] ⇌ Choline [cytosol] + H+ [cytosol]
   Genes: WP_075705967.1 or WP_075709104.1

6. CO2 transporter via diffusion
   CO2 [extracellular space] ⇌ CO2 [cytosol]
   Genes: none (spontaneous)

7. Deoxyadenosine transport in via proton symport
   Deoxyadenosine [extracellular space] + H+ [extracellular space] → Deoxyadenosine [cytosol] + H+ [cytosol]
   Genes: WP_075709969.1

8. Deoxycytidine transport in via proton symport
   Deoxycytidine [extracellular space] + H+ [extracellular space] → Deoxycytidine [cytosol] + H+ [cytosol]
   Genes: WP_075709969.1

9. D lactate transport via proton symport
   H+ [extracellular space] + D-Lactate [extracellular space] ⇌ H+ [cytosol] + D-Lactate [cytosol]
   Genes: WP_075709217.1 or WP_075710338.1

10. Deoxyribose transport via ABC system
   ATP [cytosol] + H2O [cytosol] + Deoxyribose [extracellular space] → ADP [cytosol] + H+ [cytosol] + Phosphate [cytosol] + Deoxyribose [cytosol]
   Genes: WP_075705850.1 and WP_075705851.1 and WP_075709477.1 and WP_075709480.1

11. Deoxyuridine transport in via proton symport
   Deoxyuridine [extracellular space] + H+ [extracellular space] → Deoxyuridine [cytosol] + H+ [cytosol]
   Genes: WP_075709969.1

12. Ethanolamine transport via diffusion  extracellular
   Ethanolamine [extracellular space] ⇌ Ethanolamine [cytosol]

13. Formate transport via diffusion
   Formate [extracellular space] ⇌ Formate [cytosol]
   Genes: WP_075709165.1

14. Fumarate transport via proton symport (3 H)
   Fumarate [extracellular space] + 3 H+ [extracellular space] → Fumarate [cytosol] + 3 H+ [cytosol]
   Genes: WP_075708501.1 or WP_075710746.1

15. Glycolate transport via proton symport, reversible
   Glycolate [extracellular space] + H+ [extracellular space] ⇌ Glycolate [cytosol] + H+ [cytosol]
   Genes: WP_075709217.1

16. Glycine reversible transport via proton symport
   Glycine [extracellular space] + H+ [extracellular space] ⇌ Glycine [cytosol] + H+ [cytosol]
   Genes: WP_075705967.1 or WP_075709957.1

17. Guanine reversible transport via proton symport
   Guanine [extracellular space] + H+ [extracellular space] → Guanine [cytosol] + H+ [cytosol]
   Genes: WP_075710550.1

18. H2O transport via diffusion
   H2O [extracellular space] ⇌ H2O [cytosol]
   Genes: WP_075709075.1 (can also be spontaneous)

19. H2St
   Hydrogen sulfide [extracellular space] ⇌ Hydrogen sulfide [cytosol]
   Genes: none (spontaneous)

20. Hypoxanthine reversible transport via proton symport
   H+ [extracellular space] + Hypoxanthine [extracellular space] → H+ [cytosol] + Hypoxanthine [cytosol]
   Genes: WP_075710550.1

21. Indole transport via proton symport, reversible
   H+ [extracellular space] + Indole [extracellular space] ⇌ H+ [cytosol] + Indole [cytosol]
   Genes: WP_075706002.1

22. Potassium reversible transport  via proton symport
   H+ [extracellular space] + Potassium [extracellular space] → H+ [cytosol] + Potassium [cytosol]
   Genes: WP_075707220.1 or WP_075709706.1

23. L lactate reversible transport via proton symport
   H+ [extracellular space] + L-Lactate [extracellular space] ⇌ H+ [cytosol] + L-Lactate [cytosol]
   Genes: WP_075709217.1

24. Malate transport via proton symport (3 H)
   3 H+ [extracellular space] + L-Malate [extracellular space] → 3 H+ [cytosol] + L-Malate [cytosol]
   Genes: WP_075708501.1

25. Mannose-6-phosphate transport via phosphate antiport
   2 Phosphate [cytosol] + D-Mannose 6-phosphate [extracellular space] → D-Mannose 6-phosphate [cytosol] + 2 Phosphate [extracellular space]
   Genes: WP_075710366.1

26. Sodium proton antiporter (H:NA is 1.5)
   2 Sodium [cytosol] + 3 H+ [extracellular space] → 3 H+ [cytosol] + 2 Sodium [extracellular space]
   Genes: WP_075707959.1 or WP_075708527.1

27. Ammonia reversible transport
   Ammonium [extracellular space] ⇌ Ammonium [cytosol]
   Genes: WP_075709859.1 (can also be spontaneous)

28. O2 transport  diffusion
   O2 [extracellular space] ⇌ O2 [cytosol]
   Genes: none (spontaneous)

29. Phosphate reversible transport via symport
   H+ [extracellular space] + Phosphate [extracellular space] ⇌ H+ [cytosol] + Phosphate [cytosol]
   Genes: WP_075709019.1 or WP_075709498.1 or WP_075711130.1

30. L proline reversible transport via proton symport
   H+ [extracellular space] + L-Proline [extracellular space] ⇌ H+ [cytosol] + L-Proline [cytosol]
   Genes: WP_075705927.1

31. Na+/Proline-L symporter
   Sodium [extracellular space] + L-Proline [extracellular space] → Sodium [cytosol] + L-Proline [cytosol]
   Genes: WP_075705927.1

32. L-serine via sodium symport
   Sodium [extracellular space] + L-Serine [extracellular space] → Sodium [cytosol] + L-Serine [cytosol]
   Genes: WP_075705911.1

33. Spermidine transport out via proton antiport
   Spermidine [cytosol] + H+ [extracellular space] → H+ [cytosol] + Spermidine [extracellular space]
   Genes: WP_075707567.1

34. Succintate transport via proton symport (3 H)
   3 H+ [extracellular space] + Succinate [extracellular space] → 3 H+ [cytosol] + Succinate [cytosol]
   Genes: WP_075708501.1

35. Succinate transport via proton symport
   H+ [extracellular space] + Succinate [extracellular space] ⇌ H+ [cytosol] + Succinate [cytosol]
   Genes: WP_075709047.1

36. L-threonine  via sodium symport
   Sodium [extracellular space] + L-Threonine [extracellular space] → Sodium [cytosol] + L-Threonine [cytosol]
   Genes: WP_075705911.1

37. Uracil transport via facilated diffusion
   Uracil [extracellular space] ⇌ Uracil [cytosol]
   Genes: WP_075708553.1

38. Uridine transport in via proton symport
   H+ [extracellular space] + Uridine [extracellular space] → H+ [cytosol] + Uridine [cytosol]
   Genes: WP_075709969.1

Subsystem: Transport, extracellular